# Cell wall organisation > cell wall proteins > hydroxyproline-rich glycoprotein activities > extensin activities

Organism: Triticum aestivum
Source: MapMan bin assignment (PLAZA 5.0)

Cell wall organisation > cell wall proteins > hydroxyproline-rich glycoprotein activities > extensin activities > LRR-domain extensin (21):
- LOC123040757 (leucine-rich repeat extensin-like protein 4)
- LOC123044147 (leucine-rich repeat extensin-like protein 6)
- LOC123061396 (leucine-rich repeat extensin-like protein 6)
- LOC123070040 (leucine-rich repeat extensin-like protein 4)
- LOC123078495 (leucine-rich repeat extensin-like protein 6)
- LOC123107782 (leucine-rich repeat extensin-like protein 6)
- LOC123108015 (leucine-rich repeat extensin-like protein 6)
- LOC123114983 (leucine-rich repeat extensin-like protein 4)
- LOC123116930 (leucine-rich repeat extensin-like protein 6)
- LOC123123176 (leucine-rich repeat extensin-like protein 6)
- LOC123125512 (leucine-rich repeat extensin-like protein 6)
- LOC123143701 (leucine-rich repeat extensin-like protein 7)
- LOC123156997 (leucine-rich repeat extensin-like protein 4)
- LOC123165438 (leucine-rich repeat extensin-like protein 7)
- LOC123180703 (leucine-rich repeat extensin-like protein 4)
- LOC123187893 (leucine-rich repeat extensin-like protein 6)
- TraesCS1D03G0024100
- TraesCS2D03G0353800
- TraesCS3D03G0249800
- TraesCS5B03G1079400
- TraesCS6B03G0344900

Cell wall organisation > cell wall proteins > hydroxyproline-rich glycoprotein activities > extensin activities > extensin glycosylation (9):
LOC123044388, LOC123052243, LOC123062812, LOC123071653, LOC123079994, LOC123086140, LOC123092101, LOC123097298, LOC123188154

Identifier: 21.4.1.3
Parent bin: Cell wall organisation > cell wall proteins > hydroxyproline-rich glycoprotein activities
Child terms with annotated genes: Cell wall organisation > cell wall proteins > hydroxyproline-rich glycoprotein activities > extensin activities > LRR-domain extensin (21); Cell wall organisation > cell wall proteins > hydroxyproline-rich glycoprotein activities > extensin activities > extensin glycosylation (9)
